Organism: Zostera marina
Source: MapMan bin assignment (PLAZA 5.0)

Genes assigned to this bin (4):
Zosma02g07470, Zosma02g21000, Zosma03g03020, Zosma04g26930

MapMan bin: RNA biosynthesis > transcriptional regulation > transcription factor (BSD)
Identifier: 15.5.33
Parent bin: RNA biosynthesis > transcriptional regulation
